nucleobase ascorbate transport I

Organism: Zea mays Ki11
Source: MaizeGDB_E2P2_Ki11 E2P2 pathway table (computationally predicted pathway/genome database)

Reaction steps:
1. urate + H+ => urate + H+ (TRANS-RXN-207; transport across a membrane, sides not stored in this copy)
   no enzyme is linked to this step in the database
2. urate + NADH + H+ <=> xanthine + NAD+ + H2O (EC 1.17.1.4; RXN0-901)
   enzyme: xanthine dehydrogenase, encoded by Zm00030ab020840
3. xanthine + H+ => xanthine + H+ (TRANS-RXN-206; transport across a membrane, sides not stored in this copy)
   no enzyme is linked to this step in the database

Genes (1): Zm00030ab020840

Identifier: PWY-6237
Pathway class: Transport
References: PMID 11283348, 8721750

Summary (from the reference record of this pathway):
Nucleobase derivatives play important roles in cell energization, senescence, and defense reactions. Nucelobase metabolism is compartmentalized extensively and that suggests that several nucleobase transporters with distinct specificities function in different membranes. The Atpup1 gene was identified from Arabidopsis thaliana. Atpup1 was shown to be a a purine transporter by complementation tests in yeast mutants. Nucleobase transporters have been reported in microbes and fungi and belong to NAT family (nucleobase ascorbate transporters. In Zea mays 13 genes have been identified. Leaf permease 1 is a NAT gene known to play a physiological role in chloroplast development and membrane integrity of Zea mays [PMID 8721750]. It transports uric acid–xanthine with high efficiency [PMID 11283348].
